Organism: Fusarium mundagurra. Proteins placed by automatic annotation (unreviewed entries).

Sub-pathway: XMP from IMP
Step 1 of 1: IMP dehydrogenase (EC 1.1.1.205). Genes: FMUND_3825 (A0A8H6DMX4)
  IMP + NAD(+) + H2O = XMP + NADH + H(+) [RHEA:11708]

Pathway: XMP biosynthesis via de novo pathway (purine metabolism) in Fusarium mundagurra.
